Pathway: Two-component system - Burkholderia pyrrocinia
KEGG pathway bpyr02020
Organism: Burkholderia pyrrocinia (Prokaryotes > Bacteria > Betaproteobacteria > Burkholderia)
The steps and any description are KEGG's general ones. This genome's genes are matched to them by orthology.
Class: Environmental Information Processing > Signal transduction

Two-component signal transduction systems enable bacteria to sense, respond, and adapt to changes in their environment or in their intracellular state. Each two-component system consists of a sensor protein-histidine kinase (HK) and a response regulator (RR). In the prototypical two-component pathway, the sensor HK phosphorylates its own conserved His residue in response to a signal(s) in the environment. Subsequently, the phosphoryl group of HK is transferred onto a specific Asp residue on the RR. The activated RR can then effect changes in cellular physiology, often by regulating gene expression. Two-component pathways thus often enable cells to sense and respond to stimuli by inducing changes in transcription.

Interactions and regulation (reference wiring, genes placed by orthology)
* Orthophosphate is linked to ABD05_12260 [phoR] (relation type not given).
* ABD05_12260 [phoR] activates ABD05_12255 [phoB] by phosphorylation.
* ABD05_12255 [phoB] induces expression of ABD05_19885 [ALP]/ABD05_19890 [ALP].
* Potassium cation is linked to ABD05_02025 [envZ]/ABD05_15905 [envZ]/ABD05_25735 [envZ] (relation type not given).
* ABD05_02025 [envZ]/ABD05_15905 [envZ]/ABD05_25735 [envZ] activates ompR/ABD05_15900 [ompR]/ABD05_25740 [ompR] by phosphorylation.
* ABD05_25770 [creC] activates ABD05_25765 [creB] by phosphorylation.
* D-Glucose is linked to ABD05_20100 [rcsC]/ABD05_20115 [rcsC] (relation type not given).
* Copper is linked to ABD05_18290 [cusS] group (ABD05_18290 [cusS], ABD05_19480 [cusS], ABD05_29095 [cusS], ABD05_33560 [cusS]) (relation type not given).
* ABD05_18290 [cusS] group activates ABD05_18295 [cusR] group (ABD05_18295 [cusR], ABD05_19475 [cusR], ABD05_29090 [cusR], ABD05_33565 [cusR]) by phosphorylation.
* ABD05_18295 [cusR] group induces expression of ABD05_19525 [cusC], ABD05_19510 [cusF], ABD05_19520 [cusB] and ABD05_19515 [cusA].
* Potassium cation activates ABD05_01455 [kdpD].
* ABD05_01455 [kdpD] activates ABD05_01450 [kdpE] by phosphorylation.
* ABD05_01450 [kdpE] induces expression of ABD05_01470 [kdpA], ABD05_01465 [kdpB] and ABD05_01460 [kdpC].
* ABD05_06200 [tctE]/ABD05_18780 [tctE]/ABD05_29280 [tctE] activates ABD05_18775 [tctD]/ABD05_29285 [tctD] by phosphorylation.
* ABD05_16300 [glnD] activates ABD05_02080 [glnB].
* ABD05_02080 [glnB] activates ABD05_00655 [glnL].
* ABD05_00655 [glnL] activates ABD05_00650 [glnG] by phosphorylation.
* ABD05_00650 [glnG] induces expression of glnA group (glnA, ABD05_00740 [glnA], ABD05_05000 [glnA], ABD05_25190 [glnA]).
* Nitrogen is linked to ABD05_00655 [glnL] and ABD05_05665 [ntrY] (relation type not given).
* ABD05_05665 [ntrY] activates ABD05_05660 [ntrX] by phosphorylation.
* ABD05_14700 [atoC] induces expression of ABD05_03895 [ACAT] group (ABD05_03895 [ACAT], ABD05_15085 [ACAT], ABD05_15130 [ACAT], ABD05_28520 [ACAT], ABD05_31260 [ACAT], ABD05_34715 [ACAT]).
* Succinate/(S)-Malate/L-Aspartate is linked to ABD05_04400 [dctB]/ABD05_22905 [dctB] (relation type not given).
* ABD05_04400 [dctB]/ABD05_22905 [dctB] activates ABD05_04395 [dctD]/ABD05_22900 [dctD] by phosphorylation.
* ABD05_04395 [dctD]/ABD05_22900 [dctD] induces expression of ABD05_04405 [dctA]/ABD05_08800 [dctA]/ABD05_14360 [dctA].
* ABD05_03990 [rpoN] induces expression of ABD05_03260 [pilA].
* The complex of ABD05_06895 [cheA]/ABD05_30175 [cheA] + ABD05_22770 [aer] group (ABD05_22770 [aer], ABD05_06905 [tsr], ABD05_13850 [tsr], ABD05_22230 [tsr], ABD05_26670 [tsr], ABD05_33955 [tsr], ABD05_04210 [mcp], ABD05_10465 [mcp], ABD05_12665 [mcp], ABD05_13040 [mcp], ABD05_18000 [mcp], ABD05_23795 [mcp], ABD05_25595 [mcp], ABD05_26750 [mcp], ABD05_26770 [mcp], ABD05_28075 [mcp], ABD05_28625 [mcp], ABD05_29060 [mcp], ABD05_33280 [mcp], ABD05_33325 [mcp]) + ABD05_06900 [cheW]/ABD05_26765 [cheW] activates ABD05_06890 [cheY]/ABD05_06925 [cheY]/ABD05_30155 [cheY] and ABD05_06920 [cheB] by phosphorylation.
* ABD05_06920 [cheB] inhibits ABD05_22770 [aer] group by demethylation.
* ABD05_06910 [cheR] activates ABD05_22770 [aer] group by methylation.
* The complex of ABD05_17675 [wspA] + ABD05_17670 [wspB]/ABD05_17660 [wspD] + ABD05_17655 [wspE] activates ABD05_16400 [wspR]/ABD05_30305 [wspR] and ABD05_16395 [wspF]/ABD05_17650 [wspF]/ABD05_30300 [wspF] by phosphorylation.
* ABD05_16395 [wspF]/ABD05_17650 [wspF]/ABD05_30300 [wspF] inhibits ABD05_17675 [wspA] by demethylation.
* ABD05_16400 [wspR]/ABD05_30305 [wspR] is linked to 3',5'-Cyclic diGMP (relation type not given).
* ABD05_17665 [wspC] activates ABD05_17675 [wspA] by methylation.
* ABD05_05520 [regB] activates ABD05_05515 [regA] by phosphorylation.
* ABD05_05515 [regA] induces expression of ABD05_02365 [CYC]/ABD05_07075 [CYC], ABD05_07865 [UQCRFS1], ABD05_07870 [CYTB], ABD05_07875 [CYC1], ABD05_04125 [cydA]/ABD05_22345 [cydA]/ABD05_31800 [cydA], ABD05_04130 [cydB]/ABD05_22340 [cydB]/ABD05_31805 [cydB] and ABD05_04135 [cydX]/ABD05_14715 [cydX].
* ABD05_05170 [flgM] inhibits ABD05_06975 [fliA].

Genes
* ABD05_12260: histidine kinase [K07636; EC 2.7.13.3]
* ABD05_12255: chemotaxis protein CheY [K07657]
* ABD05_19885: alkaline phosphatase [K01077; EC 3.1.3.1]
* ABD05_19890: alkaline phosphatase [K01077; EC 3.1.3.1]
* ABD05_12230: phosphate ABC transporter substrate-binding protein [K02040]
* ABD05_33070: phosphate ABC transporter substrate-binding protein [K02040]
* ABD05_02025: histidine kinase [K07638; EC 2.7.13.3]
* ABD05_15905: histidine kinase [K07638; EC 2.7.13.3]
* ABD05_25735: histidine kinase [K07638; EC 2.7.13.3]
* ompR (ABD05_02030): osmolarity response regulator [K07659]
* ABD05_15900: chemotaxis protein CheY [K07659]
* ABD05_25740: transcriptional regulator [K07659]
* ABD05_03130: peptidase [K04771; EC 3.4.21.107]
* ABD05_11265: serine peptidase [K04771; EC 3.4.21.107]
* ABD05_26360: peptidase [K04771; EC 3.4.21.107]
* ABD05_27390: peptidase S1 and S6, chymotrypsin/Hap [K04771; EC 3.4.21.107]
* ABD05_25770: histidine kinase [K07641; EC 2.7.13.3]
* ABD05_25765: transcriptional regulator [K07663]
* ABD05_11600: RND transporter MFP subunit [K07799]
* ABD05_11595: multidrug transporter [K07788]
* ABD05_11590: nodulation protein [K07789]
* ABD05_18290: histidine kinase [K07644; EC 2.7.13.3]
* ABD05_19480: histidine kinase [K07644; EC 2.7.13.3]
* ABD05_29095: histidine kinase [K07644; EC 2.7.13.3]
* ABD05_33560: histidine kinase [K07644; EC 2.7.13.3]
* ABD05_18295: transcriptional regulator [K07665]
* ABD05_19475: transcriptional regulator [K07665]
* ABD05_29090: transcriptional regulator [K07665]
* ABD05_33565: transcriptional regulator [K07665]
* ABD05_19525: transporter [K07796]
* ABD05_19510: RND transporter MFP subunit [K07810]
* ABD05_19520: RND transporter MFP subunit [K07798]
* ABD05_19515: cation transporter [K07787]
* ABD05_06870: transcriptional regulator [K02403]
* ABD05_31475: flagellar transcriptional regulator FlhD [K02403]
* ABD05_06875: transcriptional regulator [K02402]
* ABD05_06830: flagellin [K02406]
* ABD05_06975: RNA polymerase sigma70 [K02405]
* ABD05_06880: flagellar motor protein MotA [K02556]
* ABD05_18010: flagellar motor protein MotA [K02556]
* ABD05_01455: sensor protein KdpD [K07646; EC 2.7.13.3]
* ABD05_01450: Fis family transcriptional regulator [K07667]
* ABD05_01470: ATPase [K01546]
* ABD05_01465: potassium-transporting ATPase subunit B [K01547; EC 7.2.2.6]
* ABD05_01460: potassium-transporting ATPase subunit C [K01548]
* ABD05_06200: histidine kinase [K07649; EC 2.7.13.3]
* ABD05_18780: histidine kinase [K07649; EC 2.7.13.3]
* ABD05_29280: histidine kinase [K07649; EC 2.7.13.3]
* ABD05_18775: chemotaxis protein CheY [K07774]
* ABD05_29285: transcriptional regulator [K07774]
* ABD05_04230: cytochrome C oxidase subunit I [K02259; EC 1.17.99.9]
* ABD05_29140: levansucrase [K00692; EC 2.4.1.10]
* ABD05_05920: chromosomal replication initiation protein [K02313]
* ABD05_27475: membrane protein [K14205; EC 2.3.2.3]
* ABD05_13960: multidrug transporter [K18094]
* ABD05_13965: multidrug transporter [K18095]
* ABD05_27025: D-alanyl-D-alanine dipeptidase [K08641; EC 3.4.13.22]
* ABD05_16980: aldolase [K01644; EC 4.1.3.34]
* ABD05_32495: citrate lyase [K01644; EC 4.1.3.34]
* ABD05_32525: citrate lyase subunit beta [K01644; EC 4.1.3.34]
* ABD05_34460: aldolase [K01644; EC 4.1.3.34]
* ABD05_22910: malate permease [K11616]
* ABD05_20100: histidine kinase [K07677; EC 2.7.13.3]
* ABD05_20115: histidine kinase [K07677; EC 2.7.13.3]
* ABD05_20105: LuxR family transcriptional regulator [K07687]
* ABD05_25590: histidine kinase [K07687]
* ABD05_05320: LuxR family transcriptional regulator [K07689]
* ampC (ABD05_34010): beta-lactamase/D-alanine carboxypeptidase [K01467; EC 3.5.2.6]
* ABD05_02165: hypothetical protein [K27078]
* ABD05_02170: spore coat protein U [K27078]
* ABD05_02175: pilus assembly protein PapD [K07346]
* ABD05_13985: fimbrial protein [K07346]
* ABD05_02180: fimbrial protein [K07347]
* ABD05_13915: usher protein [K07347]
* ABD05_20090: usher CupC3 [K07347]
* ABD05_13380: pilus assembly protein [K02651]
* ABD05_16545: pilus assembly protein [K02651]
* ABD05_32890: pilus assembly protein [K02651]
* ABD05_32895: pilus assembly protein [K02651]
* ABD05_32900: pilus assembly protein [K02651]
* ABD05_13395: pilus assembly protein CpaB [K02279]
* ABD05_16535: pilus assembly protein CpaB [K02279]
* ABD05_32875: pilus assembly protein CpaB [K02279]
* ABD05_13400: membrane protein [K02280]
* ABD05_16530: fimbrial protein [K02280]
* ABD05_32870: secretin [K02280]
* ABD05_13405: fimbrial protein [K02282]
* ABD05_16520: fimbrial protein [K02282]
* ABD05_32845: pilus assembly protein [K02282]
* ABD05_13410: pilus assembly protein CpaF [K02283; EC 7.4.2.8]
* ABD05_16515: pilus assembly protein CpaF [K02283; EC 7.4.2.8]
* ABD05_32840: pilus assembly protein CpaF [K02283; EC 7.4.2.8]
* ABD05_13415: pilus assembly protein [K12510]
* ABD05_16510: pilus assembly protein [K12510]
* ABD05_32835: pilus assembly protein TadB [K12510]
* ABD05_13420: membrane protein [K12511]
* ABD05_16505: fimbrial protein [K12511]
* ABD05_32830: type II secretion system protein [K12511]
* ABD05_13425: pilus assembly protein [K27079]
* ABD05_13435: membrane protein [K27080]
* ABD05_16300: protein-PII uridylyltransferase [K00990; EC 2.7.7.59]
* ABD05_02080: hypothetical protein [K04751]
* ABD05_00655: histidine kinase [K07708; EC 2.7.13.3]
* ABD05_00650: chemotaxis protein CheY [K07712]
* glnA (ABD05_00660): glutamine synthetase [K01915; EC 6.3.1.2]
* ABD05_00740: glutamine synthetase [K01915; EC 6.3.1.2]
* ABD05_05000: glutamine synthetase [K01915; EC 6.3.1.2]
* ABD05_25190: glutamine synthetase [K01915; EC 6.3.1.2]
* ABD05_05665: histidine kinase [K13598; EC 2.7.13.3]
* ABD05_05660: XRE family transcriptional regulator [K13599]
* ABD05_11315: Fis family transcriptional regulator [K07713]
* ABD05_14700: Fis family transcriptional regulator [K07714]
* ABD05_03895: acetyl-CoA acetyltransferase [K00626; EC 2.3.1.9]
* ABD05_15085: acetyl-CoA acetyltransferase [K00626; EC 2.3.1.9]
* ABD05_15130: acetyl-CoA acetyltransferase [K00626; EC 2.3.1.9]
* ABD05_28520: acetyl-CoA acetyltransferase [K00626; EC 2.3.1.9]
* ABD05_31260: acetyl-CoA acetyltransferase [K00626; EC 2.3.1.9]
* ABD05_34715: acetyl-CoA acetyltransferase [K00626; EC 2.3.1.9]
* ABD05_04400: ATPase [K10125; EC 2.7.13.3]
* ABD05_22905: histidine kinase [K10125; EC 2.7.13.3]
* ABD05_04395: Fis family transcriptional regulator [K10126]
* ABD05_22900: Fis family transcriptional regulator [K10126]
* ABD05_04405: C4-dicarboxylate transporter [K11103]
* ABD05_08800: C4-dicarboxylate ABC transporter [K11103]
* ABD05_14360: sodium:dicarboxylate symporter [K11103]
* ABD05_03990: RNA polymerase subunit sigma-54 [K03092]
* ABD05_03260: general secretion pathway protein GspH [K02650]
* ABD05_06910: chemotaxis protein CheR [K00575; EC 2.1.1.80]
* ABD05_04210: membrane protein [K03406]
* ABD05_10465: chemotaxis protein [K03406]
* ABD05_12665: chemotaxis protein [K03406]
* ABD05_13040: chemotaxis protein [K03406]
* ABD05_18000: chemotaxis protein [K03406]
* ABD05_23795: chemotaxis protein [K03406]
* ABD05_25595: membrane protein [K03406]
* ABD05_26750: chemotaxis protein [K03406]
* ABD05_26770: chemotaxis protein [K03406]
* ABD05_28075: chemotaxis protein [K03406]
* ABD05_28625: chemotaxis protein [K03406]
* ABD05_29060: chemotaxis protein [K03406]
* ABD05_33280: chemotaxis protein [K03406]
* ABD05_33325: chemotaxis protein [K03406]
* ABD05_06905: chemotaxis protein [K05874]
* ABD05_13850: membrane protein [K05874]
* ABD05_22230: chemotaxis protein [K05874]
* ABD05_26670: membrane protein [K05874]
* ABD05_33955: chemotaxis protein [K05874]
* ABD05_22770: aerotaxis receptor Aer [K03776]
* ABD05_06900: chemotaxis protein CheW [K03408]
* ABD05_26765: hypothetical protein [K03408]
* ABD05_06895: chemotaxis protein CheA [K03407; EC 2.7.13.3]
* ABD05_30175: chemotaxis protein CheA [K03407; EC 2.7.13.3]
* ABD05_06890: chemotaxis protein CheY [K03413]
* ABD05_06925: chemotaxis protein CheY [K03413]
* ABD05_30155: chemotaxis protein CheY [K03413]
* ABD05_06920: chemotaxis protein [K03412; EC 3.1.1.61, 3.5.1.44]
* ABD05_17665: MCP methyltransferase [K13486]
* ABD05_17675: chemotaxis protein [K13487]
* ABD05_17670: chemotaxis protein CheW [K13488]
* ABD05_17660: chemotaxis protein CheW [K13489]
* ABD05_17655: chemotaxis protein [K13490]
* ABD05_16395: chemotaxis protein [K13491; EC 3.1.1.61]
* ABD05_17650: chemotaxis protein [K13491; EC 3.1.1.61]
* ABD05_30300: chemotaxis protein [K13491; EC 3.1.1.61]
* ABD05_16400: diguanylate cyclase [K11444; EC 2.7.7.65]
* ABD05_30305: diguanylate cyclase [K11444; EC 2.7.7.65]
* ABD05_33840: C4-dicarboxylate ABC transporter [K11688]
* ABD05_35065: C4-dicarboxylate ABC transporter substrate-binding protein [K11688]
* ABD05_33835: C4-dicarboxylate ABC transporter permease [K11689]
* ABD05_33830: membrane protein [K11690]
* artP (ABD05_08935): arginine transporter ATP-binding subunit [K10004; EC 7.4.2.1]
* ABD05_08930: amino acid ABC transporter permease [K10002]
* ABD05_08925: amino acid ABC transporter permease [K10003]
* ABD05_00785: ABC transporter [K10001]
* ABD05_08920: ABC transporter [K10001]
* ABD05_02755: Crp/Fnr family transcriptional regulator [K10914]
* ABD05_31900: cyclic nucleotide-binding protein [K10914]
* ABD05_18940: enoyl-CoA hydratase [K13816]
* ABD05_24575: glutaminase [K01425; EC 3.5.1.2]
* ABD05_05520: histidine kinase [K15011; EC 2.7.13.3]
* ABD05_05515: chemotaxis protein CheY [K15012]
* ABD05_07865: ubiquinol-cytochrome C reductase [K00411; EC 7.1.1.8]
* ABD05_07870: cytochrome B [K00412]
* ABD05_07875: cytochrome C [K00413]
* ABD05_02365: cytochrome C [K08738]
* ABD05_07075: cytochrome C [K08738]
* ABD05_04125: cytochrome d terminal oxidase subunit 1 [K00425; EC 7.1.1.7]
* ABD05_22345: membrane protein [K00425; EC 7.1.1.7]
* ABD05_31800: membrane protein [K00425; EC 7.1.1.7]
* ABD05_04130: cytochrome d ubiquinol oxidase subunit 2 [K00426; EC 7.1.1.7]
* ABD05_22340: ubiquinol oxidase subunit II [K00426; EC 7.1.1.7]
* ABD05_31805: ubiquinol oxidase subunit II [K00426; EC 7.1.1.7]
* ABD05_04135: membrane protein [K00424; EC 7.1.1.7]
* ABD05_14715: membrane protein [K00424; EC 7.1.1.7]
* ABD05_26165: RND transporter [K12340]
* ABD05_32595: Fis family transcriptional regulator [K12340]
* ABD05_09425: capsular biosynthesis protein [K01991]
* ABD05_17505: exopolysaccharide biosynthesis protein [K01991]
* ABD05_19985: sugar ABC transporter substrate-binding protein [K01991]
* ABD05_29530: sugar transporter [K01991]
* ABD05_30765: sugar ABC transporter substrate-binding protein [K01991]
* ABD05_31395: sugar ABC transporter substrate-binding protein [K01991]
* ABD05_00555: phosphotyrosine protein phosphatase [K25307; EC 3.1.3.48]
* ABD05_17510: exopolysaccharide biosynthesis protein [K25307; EC 3.1.3.48]
* ABD05_19990: protein tyrosine phosphatase [K25307; EC 3.1.3.48]
* ABD05_30750: protein tyrosine phosphatase [K25307; EC 3.1.3.48]
* ABD05_30770: hypothetical protein [K25307; EC 3.1.3.48]
* ABD05_31400: protein tyrosine phosphatase [K25307; EC 3.1.3.48]
* ABD05_17500: exopolysaccharide biosynthesis protein [K16692; EC 2.7.10.3]
* ABD05_19995: tyrosine protein kinase [K16692; EC 2.7.10.3]
* ABD05_29525: capsular biosynthesis protein [K16692; EC 2.7.10.3]
* ABD05_30775: protein tyrosine kinase [K16692; EC 2.7.10.3]
* ABD05_31405: tyrosine protein kinase [K16692; EC 2.7.10.3]
* ABD05_12500: UDP-N-acetylglucosamine 2-epimerase [K01791; EC 5.1.3.14]
* ABD05_26145: acyl-homoserine-lactone synthase [K13061; EC 2.3.1.184]
* ABD05_12605: RNA polymerase sigma factor [K23514]
* ABD05_26825: RNA polymerase sigma factor [K23514]
* ABD05_30990: RNA polymerase sigma factor [K23514]
* ABD05_12610: iron dicitrate transport regulator FecR [K07165]
* ABD05_26265: iron dicitrate transport regulator FecR [K07165]
* ABD05_26830: histidine kinase [K07165]
* ABD05_30995: iron dicitrate transport regulator FecR [K07165]
* ABD05_05170: flagellar biosynthesis anti-sigma factor FlgM [K02398]

Compounds on the reference map, across all species
Oxygen; Orthophosphate; L-Glutamate; D-Glucose; Manganese; Oxaloacetate; Zinc cation; Succinate; L-Aspartate; L-Glutamine; Copper; Nitrite; D-Glucose 6-phosphate; Fumarate; (S)-Malate; Citrate; Acetoacetate; CO; Potassium cation; Nitrate; Hydrogen; Nickel; Magnesium cation; Ubiquinone; Nitric oxide; L-Noradrenaline; Nitrogen; L-Adrenaline; Menaquinone; L-Fucose; Trimethylamine N-oxide; Bacitracin; Tetrathionate; (3R)-3-Hydroxydodecanoyl-[acyl-carrier protein]; 2-Demethylmenaquinone; Fe-enterobactin; Vancomycin; Lead; Polymyxin B; N-(3-(S)-Hydroxybutyryl)homoserine lactone; 3-Hydroxy-palmitic acid methyl ester; Ramoplanin A2; Colistin sulfate; Fe3+; AI-2; 3',5'-Cyclic diGMP; CAI-1; 12-Methyltetradecanoic acid; cis-11-Methyl-2-dodecenoic acid; AIP-1; CSP; AIP-2; AIP-3; AIP-4; AgrD1 peptide

Related pathways
* Oxidative phosphorylation; Peptidoglycan biosynthesis; Nitrogen metabolism; Bacterial chemotaxis; Flagellar assembly; Bacterial secretion system
